Ligases: forming carbon-oxygen bonds (EC 6.1) in the metabolic network seed_Seed272623_1 of Lactococcus lactis subsp. lactis (strain IL1403) (Streptococcus lactis)

- D-alanine-poly(phosphoribitol) ligase (rxn10191): 45 D-alanine + 45 ATP + Prenol-45n teichoic acid => 45 diphosphate + Prenol-45n teichoic acid-alanine substituted + 45 AMP [cytoplasm]. Genes: peg.1293 and peg.1294 and peg.1295 and peg.1296. EC 6.1.1.13
- L-glutamate:tRNA(Glu) ligase (AMP-forming) (rxn06937): ATP + L-glutamate + a tRNAglu => diphosphate + AMP + L-Glutamyl-tRNA-Glu [cytoplasm]. Genes: peg.2108. EC 6.1.1.17, 6.1.1.24
